Clusters of the STRING functional association network
Organism: Strongylocentrotus purpuratus
Each line gives the genes, then the name.

GATA, FoxA, W4XCY9_STRPU, W4Y3Q6_STRPU, W4Y7K6_STRPU, W4YT85_STRPU, W4YU08_STRPU, W4Z3D8_STRPU, W4Z4G8_STRPU, W4ZB87_STRPU, W4ZBP9_STRPU -> Mixed, incl. PRMT5 oligomerisation domain, and Methyltransferase small domain
GATA, FoxA, W4YT85_STRPU, W4Z4G8_STRPU, W4ZB87_STRPU, W4ZBP9_STRPU -> Mixed, incl. Fork head domain, and Zinc finger, GATA-type
W4XQ81_STRPU, W4XVJ9_STRPU, W4XXK9_STRPU, W4YWR5_STRPU, W4Z315_STRPU -> Negative regulation of mRNA polyadenylation, and poly(U) RNA binding
W4Y8W1_STRPU, W4Z494_STRPU, W4Z495_STRPU, W4ZGU1_STRPU, W4ZI61_STRPU -> Hsp90 protein binding, and Sensory organ morphogenesis
W4XCV4_STRPU, W4XGF9_STRPU, W4XGJ4_STRPU, W4XGP8_STRPU, W4XSK2_STRPU, W4XUN9_STRPU, W4Y1B0_STRPU, W4Y6S2_STRPU, W4YCF8_STRPU, W4YLI3_STRPU, W4YLW1_STRPU, W4YLX5_STRPU, W4YTE2_STRPU, W4YU98_STRPU, W4YUK2_STRPU, W4YW99_STRPU, W4YX98_STRPU, W4YZQ1_STRPU, W4YZQ2_STRPU, W4Z108_STRPU, W4Z3L1_STRPU, W4ZC02_STRPU, W4ZC32_STRPU, W4ZCK9_STRPU, W4ZGA0_STRPU, W4ZI32_STRPU, W4ZKB4_STRPU -> Mixed, incl. Exonuclease domain in DNA-polymerase alpha and epsilon chain, ribonuclease T and other exonucleases, and Mitochondrial RNA 3-end processing
W4XCV4_STRPU, W4XGJ4_STRPU, W4XSK2_STRPU, W4XUN9_STRPU, W4Y6S2_STRPU, W4YLI3_STRPU, W4YLW1_STRPU, W4YTE2_STRPU, W4YU98_STRPU, W4YUK2_STRPU, W4YW99_STRPU, W4YX98_STRPU, W4Z108_STRPU, W4ZC02_STRPU, W4ZCK9_STRPU, W4ZGA0_STRPU, W4ZKB4_STRPU -> Mixed, incl. Exonuclease domain in DNA-polymerase alpha and epsilon chain, ribonuclease T and other exonucleases, and Mitochondrial RNA 3-end processing
W4XGJ4_STRPU, W4XUN9_STRPU, W4Y6S2_STRPU, W4YLW1_STRPU, W4YTE2_STRPU, W4YU98_STRPU, W4YUK2_STRPU, W4YX98_STRPU, W4Z108_STRPU, W4ZKB4_STRPU -> Mixed, incl. Mitochondrial RNA 3-end processing, and Strictosidine synthase
W4Y6S2_STRPU, W4YTE2_STRPU, W4YU98_STRPU, W4YX98_STRPU, W4Z108_STRPU -> Mitochondrial RNA 3-end processing, and ElonginA binding-protein 1
W4XGF9_STRPU, W4YCF8_STRPU, W4YLX5_STRPU, W4Z3L1_STRPU, W4ZI32_STRPU -> AAA domain, and AAA domain
eIF4E1, eif4e2, eif4e3, 4e-bp, PAN3, W4XDA2_STRPU, W4XJG1_STRPU, W4XL47_STRPU, W4XL92_STRPU, W4XN61_STRPU, W4XNF3_STRPU, W4XY96_STRPU, W4XYL1_STRPU, W4Y4Q1_STRPU, W4Y9I2_STRPU, W4YAN7_STRPU, W4YF31_STRPU, W4YHR9_STRPU, W4YJ24_STRPU, W4YLJ6_STRPU, W4YMP1_STRPU, W4YNN6_STRPU, W4YSE9_STRPU, W4YTC3_STRPU, W4YX76_STRPU, W4YXW3_STRPU, W4YZJ6_STRPU, W4YZM0_STRPU, W4Z1J5_STRPU, W4Z1M2_STRPU, W4Z4M9_STRPU, W4Z713_STRPU, W4Z7Z8_STRPU, W4Z9N3_STRPU, W4ZFE8_STRPU, W4ZKY8_STRPU -> Mixed, incl. Eukaryotic translation initiation factor 4F complex, and Deadenylation of mRNA
eIF4E1, eif4e2, eif4e3, 4e-bp, W4XDA2_STRPU, W4XL92_STRPU, W4XN61_STRPU, W4XY96_STRPU, W4XYL1_STRPU, W4Y4Q1_STRPU, W4YAN7_STRPU, W4YF31_STRPU, W4YHR9_STRPU, W4YJ24_STRPU, W4YLJ6_STRPU, W4YNN6_STRPU, W4YSE9_STRPU, W4YTC3_STRPU, W4YXW3_STRPU, W4YZJ6_STRPU, W4YZM0_STRPU, W4Z1M2_STRPU, W4Z4M9_STRPU, W4Z713_STRPU, W4Z9N3_STRPU, W4ZFE8_STRPU, W4ZKY8_STRPU -> Mixed, incl. Eukaryotic translation initiation factor 4F complex, and RNA strand-exchange activity
eIF4E1, eif4e2, eif4e3, 4e-bp, W4XL92_STRPU, W4XN61_STRPU, W4XY96_STRPU, W4XYL1_STRPU, W4Y4Q1_STRPU, W4YAN7_STRPU, W4YF31_STRPU, W4YHR9_STRPU, W4YJ24_STRPU, W4YNN6_STRPU, W4YSE9_STRPU, W4YTC3_STRPU, W4YXW3_STRPU, W4YZM0_STRPU, W4Z4M9_STRPU, W4Z713_STRPU, W4Z9N3_STRPU, W4ZKY8_STRPU -> Mixed, incl. Eukaryotic translation initiation factor 4F complex, and RNA strand-exchange activity
eIF4E1, eif4e2, eif4e3, 4e-bp, W4XL92_STRPU, W4XN61_STRPU, W4XY96_STRPU, W4Y4Q1_STRPU, W4YHR9_STRPU, W4YJ24_STRPU, W4YNN6_STRPU, W4YTC3_STRPU, W4Z4M9_STRPU, W4Z713_STRPU, W4Z9N3_STRPU, W4ZKY8_STRPU -> Mixed, incl. Eukaryotic translation initiation factor 4F complex, and RNA strand-exchange activity
eif4e3, W4XN61_STRPU, W4XY96_STRPU, W4YHR9_STRPU, W4YJ24_STRPU, W4Z4M9_STRPU, W4Z713_STRPU -> RNA strand-exchange activity, and ISG15 antiviral mechanism
eIF4E1, eif4e2, 4e-bp, W4XL92_STRPU, W4Z9N3_STRPU -> Eukaryotic translation initiation factor 4E (eIF-4E), conserved site, and Eukaryotic translation initiation factor 4F complex
W4XYL1_STRPU, W4YAN7_STRPU, W4YF31_STRPU, W4YSE9_STRPU, W4YXW3_STRPU, W4YZM0_STRPU -> Mixed, incl. C-terminal domain of Poly(A)-binding protein. Present also in Drosophila hyperplastics discs protein., and Positive regulation of mRNA splicing, via spliceosome
PAN3, W4XJG1_STRPU, W4XL47_STRPU, W4YMP1_STRPU, W4YX76_STRPU -> PAN complex
W4XIM8_STRPU, W4XJZ8_STRPU, W4XKW8_STRPU, W4XN41_STRPU, W4XQC7_STRPU, W4XTF7_STRPU, W4XVM6_STRPU, W4XW05_STRPU, W4Y001_STRPU, W4Y0H4_STRPU, W4Y4R1_STRPU, W4Y5H6_STRPU, W4Y5Y1_STRPU, W4Y9S9_STRPU, W4YAD4_STRPU, W4YAS9_STRPU, W4YGD9_STRPU, W4YHQ4_STRPU, W4YLX0_STRPU, W4YT16_STRPU, W4YU90_STRPU, W4YWB8_STRPU, W4YWU6_STRPU, W4YY76_STRPU, W4Z0B4_STRPU, W4Z571_STRPU, W4Z761_STRPU, W4ZC01_STRPU, W4ZC76_STRPU, W4ZEZ3_STRPU, W4ZGW9_STRPU, W4ZJQ1_STRPU, W4ZKF4_STRPU -> TP53 regulates transcription of additional cell cycle genes whose exact role in the p53 pathway remain uncertain, and poly(A)-specific ribonuclease activity
W4XIM8_STRPU, W4XJZ8_STRPU, W4XKW8_STRPU, W4XN41_STRPU, W4XQC7_STRPU, W4XVM6_STRPU, W4XW05_STRPU, W4Y001_STRPU, W4Y0H4_STRPU, W4Y4R1_STRPU, W4Y5H6_STRPU, W4Y5Y1_STRPU, W4Y9S9_STRPU, W4YAD4_STRPU, W4YAS9_STRPU, W4YGD9_STRPU, W4YHQ4_STRPU, W4YLX0_STRPU, W4YT16_STRPU, W4YU90_STRPU, W4YWU6_STRPU, W4Z0B4_STRPU, W4Z571_STRPU, W4ZC01_STRPU, W4ZEZ3_STRPU, W4ZJQ1_STRPU, W4ZKF4_STRPU -> TP53 regulates transcription of additional cell cycle genes whose exact role in the p53 pathway remain uncertain
W4XIM8_STRPU, W4XJZ8_STRPU, W4XKW8_STRPU, W4XN41_STRPU, W4XQC7_STRPU, W4XVM6_STRPU, W4XW05_STRPU, W4Y001_STRPU, W4Y0H4_STRPU, W4Y4R1_STRPU, W4Y5H6_STRPU, W4Y5Y1_STRPU, W4Y9S9_STRPU, W4YAD4_STRPU, W4YAS9_STRPU, W4YT16_STRPU, W4YWU6_STRPU, W4Z571_STRPU, W4ZC01_STRPU, W4ZEZ3_STRPU, W4ZJQ1_STRPU, W4ZKF4_STRPU -> CCR4-NOT complex
W4XIM8_STRPU, W4XJZ8_STRPU, W4XN41_STRPU, W4XQC7_STRPU, W4XVM6_STRPU, W4XW05_STRPU, W4Y001_STRPU, W4Y4R1_STRPU, W4Y5Y1_STRPU, W4YAS9_STRPU, W4YT16_STRPU, W4YWU6_STRPU, W4Z571_STRPU, W4ZC01_STRPU, W4ZEZ3_STRPU, W4ZJQ1_STRPU, W4ZKF4_STRPU -> CCR4-NOT complex
W4XJZ8_STRPU, W4XN41_STRPU, W4XVM6_STRPU, W4XW05_STRPU, W4Y001_STRPU, W4Y4R1_STRPU, W4YT16_STRPU, W4YWU6_STRPU, W4Z571_STRPU, W4ZEZ3_STRPU -> CCR4-NOT complex
W4XJZ8_STRPU, W4XW05_STRPU, W4Y001_STRPU, W4YWU6_STRPU, W4ZEZ3_STRPU -> NOT2 / NOT3 / NOT5 family, and Cell differentiation family, Rcd1-like
W4XIM8_STRPU, W4XQC7_STRPU, W4Y5Y1_STRPU, W4YAS9_STRPU, W4ZC01_STRPU, W4ZJQ1_STRPU, W4ZKF4_STRPU -> CCR4-NOT core complex
W4XNC9_STRPU, W4XUS6_STRPU, W4XWC0_STRPU, W4XZ28_STRPU, W4Y6F5_STRPU, W4Y6M6_STRPU, W4Y828_STRPU, W4YD98_STRPU, W4YD99_STRPU, W4YDI2_STRPU, W4YDI3_STRPU, W4YFF7_STRPU, W4YHL7_STRPU, W4YHL8_STRPU, W4YKD1_STRPU, W4YRQ9_STRPU, W4YRR0_STRPU, W4YTY2_STRPU, W4YUD6_STRPU, W4YVK6_STRPU, W4Z591_STRPU, W4Z916_STRPU, W4Z968_STRPU, W4ZAS6_STRPU, W4ZF41_STRPU -> Mixed, incl. mRNA decay by 5 to 3 exoribonuclease, and Coenzyme A catabolic process
W4XUS6_STRPU, W4XWC0_STRPU, W4XZ28_STRPU, W4Y6M6_STRPU, W4Y828_STRPU, W4YD98_STRPU, W4YD99_STRPU, W4YDI2_STRPU, W4YDI3_STRPU, W4YFF7_STRPU, W4YHL7_STRPU, W4YHL8_STRPU, W4YKD1_STRPU, W4YTY2_STRPU, W4YVK6_STRPU, W4Z591_STRPU, W4Z916_STRPU, W4Z968_STRPU, W4ZAS6_STRPU, W4ZF41_STRPU -> mRNA decay by 5 to 3 exoribonuclease, and Coenzyme A catabolic process
W4XUS6_STRPU, W4XZ28_STRPU, W4Y828_STRPU, W4YD98_STRPU, W4YD99_STRPU, W4YDI2_STRPU, W4YDI3_STRPU, W4YFF7_STRPU, W4YHL7_STRPU, W4YHL8_STRPU, W4YKD1_STRPU, W4YVK6_STRPU, W4Z591_STRPU, W4Z916_STRPU, W4ZF41_STRPU -> mRNA decay by 5 to 3 exoribonuclease, and Coenzyme A catabolic process
W4XUS6_STRPU, W4Y828_STRPU, W4YDI2_STRPU, W4YDI3_STRPU, W4YHL7_STRPU, W4YHL8_STRPU, W4YKD1_STRPU, W4YVK6_STRPU, W4Z591_STRPU, W4ZF41_STRPU -> mRNA decay by 5 to 3 exoribonuclease
W4Y828_STRPU, W4YHL7_STRPU, W4YVK6_STRPU, W4Z591_STRPU, W4ZF41_STRPU -> mRNA decay by 5 to 3 exoribonuclease
W4XD38_STRPU, W4XXN1_STRPU, W4YI49_STRPU, W4ZBL1_STRPU, W4ZL28_STRPU -> Negative regulation of cytoplasmic translation, and Translation activator activity
W4XDA3_STRPU, W4XI62_STRPU, W4XK13_STRPU, W4XQ01_STRPU, W4XQC4_STRPU, W4XR77_STRPU, W4XS88_STRPU, W4XS89_STRPU, W4XVT4_STRPU, W4XXE5_STRPU, W4XYW8_STRPU, W4XZR1_STRPU, W4Y310_STRPU, W4Y333_STRPU, W4YA82_STRPU, W4YG03_STRPU, W4YK38_STRPU, W4YNW1_STRPU, W4YP05_STRPU, W4YPD1_STRPU, W4YPN4_STRPU, W4YR65_STRPU, W4YRQ1_STRPU, W4YUZ0_STRPU, W4Z6V9_STRPU, W4Z9F9_STRPU, W4ZAJ7_STRPU, W4ZAX5_STRPU, W4ZBQ1_STRPU, W4ZCH5_STRPU, W4ZCR1_STRPU, W4ZDS9_STRPU, W4ZE72_STRPU, W4ZIK0_STRPU, W4ZJM8_STRPU, W4ZKW0_STRPU -> Mixed, incl. Transglutaminase-like superfamily, and SUMO is proteolytically processed
W4XDA3_STRPU, W4XI62_STRPU, W4XK13_STRPU, W4XQC4_STRPU, W4XR77_STRPU, W4XS88_STRPU, W4XS89_STRPU, W4XVT4_STRPU, W4XXE5_STRPU, W4XYW8_STRPU, W4XZR1_STRPU, W4Y310_STRPU, W4Y333_STRPU, W4YA82_STRPU, W4YK38_STRPU, W4YNW1_STRPU, W4YP05_STRPU, W4YPD1_STRPU, W4YPN4_STRPU, W4YRQ1_STRPU, W4YUZ0_STRPU, W4Z9F9_STRPU, W4ZAJ7_STRPU, W4ZAX5_STRPU, W4ZBQ1_STRPU, W4ZCH5_STRPU, W4ZCR1_STRPU, W4ZDS9_STRPU, W4ZE72_STRPU, W4ZIK0_STRPU, W4ZJM8_STRPU -> Mixed, incl. Transglutaminase-like superfamily, and SUMO is proteolytically processed
W4XDA3_STRPU, W4XI62_STRPU, W4XQC4_STRPU, W4XR77_STRPU, W4XS88_STRPU, W4XS89_STRPU, W4XXE5_STRPU, W4XZR1_STRPU, W4Y333_STRPU, W4YA82_STRPU, W4YK38_STRPU, W4YNW1_STRPU, W4YP05_STRPU, W4YPN4_STRPU, W4YRQ1_STRPU, W4YUZ0_STRPU, W4Z9F9_STRPU, W4ZAJ7_STRPU, W4ZAX5_STRPU, W4ZBQ1_STRPU, W4ZCH5_STRPU, W4ZCR1_STRPU, W4ZDS9_STRPU, W4ZE72_STRPU, W4ZIK0_STRPU, W4ZJM8_STRPU -> Mixed, incl. Transglutaminase-like superfamily, and SUMO is proteolytically processed
W4XI62_STRPU, W4XQC4_STRPU, W4XR77_STRPU, W4XS88_STRPU, W4XS89_STRPU, W4XXE5_STRPU, W4XZR1_STRPU, W4Y333_STRPU, W4YA82_STRPU, W4YK38_STRPU, W4YNW1_STRPU, W4YP05_STRPU, W4YPN4_STRPU, W4YRQ1_STRPU, W4Z9F9_STRPU, W4ZAJ7_STRPU, W4ZAX5_STRPU, W4ZCH5_STRPU, W4ZDS9_STRPU, W4ZIK0_STRPU, W4ZJM8_STRPU -> Mixed, incl. Transglutaminase-like superfamily, and SUMO is proteolytically processed
W4XI62_STRPU, W4XQC4_STRPU, W4XS89_STRPU, W4XXE5_STRPU, W4Y333_STRPU, W4YA82_STRPU, W4YK38_STRPU, W4YP05_STRPU, W4YPN4_STRPU, W4YRQ1_STRPU, W4Z9F9_STRPU, W4ZAJ7_STRPU, W4ZCH5_STRPU, W4ZDS9_STRPU, W4ZIK0_STRPU, W4ZJM8_STRPU -> Mixed, incl. SUMO is proteolytically processed, and Cleavage in ITS2 between 5.8S rRNA and LSU-rRNA of tricistronic rRNA transcript (SSU-rRNA, 5.8S rRNA, LSU-rRNA)
W4XI62_STRPU, W4XXE5_STRPU, W4Y333_STRPU, W4YA82_STRPU, W4YK38_STRPU, W4YP05_STRPU, W4YRQ1_STRPU, W4Z9F9_STRPU, W4ZAJ7_STRPU, W4ZCH5_STRPU, W4ZJM8_STRPU -> Mixed, incl. SUMO is proteolytically processed, and Cleavage in ITS2 between 5.8S rRNA and LSU-rRNA of tricistronic rRNA transcript (SSU-rRNA, 5.8S rRNA, LSU-rRNA)
W4Y333_STRPU, W4YA82_STRPU, W4YRQ1_STRPU, W4Z9F9_STRPU, W4ZAJ7_STRPU, W4ZJM8_STRPU -> Mixed, incl. Cleavage in ITS2 between 5.8S rRNA and LSU-rRNA of tricistronic rRNA transcript (SSU-rRNA, 5.8S rRNA, LSU-rRNA), and Rix1 complex
P3A2_STRPU, W4XEE4_STRPU, W4XEK5_STRPU, W4XIQ4_STRPU, W4XKI2_STRPU, W4XLP6_STRPU, W4XLQ1_STRPU, W4XRY3_STRPU, W4XS98_STRPU, W4XUJ2_STRPU, W4XYE4_STRPU, W4Y3S6_STRPU, W4Y7K4_STRPU, W4Y860_STRPU, W4Y967_STRPU, W4YA99_STRPU, W4YAA3_STRPU, W4YCF2_STRPU, W4YLK2_STRPU, W4YLN7_STRPU, W4YMD9_STRPU, W4YPJ8_STRPU, W4YQX1_STRPU, W4YRN1_STRPU, W4YTC1_STRPU, W4YYL4_STRPU, W4Z0C3_STRPU, W4Z0T0_STRPU, W4Z1C0_STRPU, W4Z1H1_STRPU, W4Z212_STRPU, W4Z2B9_STRPU, W4Z5A4_STRPU, W4Z838_STRPU, W4ZC97_STRPU, W4ZDK8_STRPU, W4ZEN0_STRPU, W4ZF33_STRPU, W4ZG94_STRPU, W4ZHE9_STRPU, W4ZKF6_STRPU, W4ZKF7_STRPU -> Mixed, incl. Nucleoid, and Transcriptional activation of mitochondrial biogenesis
P3A2_STRPU, W4XEE4_STRPU, W4XEK5_STRPU, W4XIQ4_STRPU, W4XKI2_STRPU, W4XLP6_STRPU, W4XRY3_STRPU, W4XS98_STRPU, W4XUJ2_STRPU, W4XYE4_STRPU, W4Y3S6_STRPU, W4Y7K4_STRPU, W4Y860_STRPU, W4Y967_STRPU, W4YA99_STRPU, W4YAA3_STRPU, W4YCF2_STRPU, W4YLN7_STRPU, W4YMD9_STRPU, W4YPJ8_STRPU, W4YQX1_STRPU, W4YRN1_STRPU, W4YTC1_STRPU, W4YYL4_STRPU, W4Z0C3_STRPU, W4Z0T0_STRPU, W4Z1H1_STRPU, W4Z212_STRPU, W4Z838_STRPU, W4ZDK8_STRPU, W4ZF33_STRPU, W4ZHE9_STRPU, W4ZKF6_STRPU, W4ZKF7_STRPU -> Mixed, incl. Nucleoid, and Transcriptional activation of mitochondrial biogenesis
W4XEE4_STRPU, W4XKI2_STRPU, W4XS98_STRPU, W4XUJ2_STRPU, W4XYE4_STRPU, W4Y860_STRPU, W4YA99_STRPU, W4YAA3_STRPU, W4YCF2_STRPU, W4YLN7_STRPU, W4YQX1_STRPU, W4YTC1_STRPU, W4YYL4_STRPU, W4Z0T0_STRPU, W4ZHE9_STRPU, W4ZKF6_STRPU, W4ZKF7_STRPU -> Nucleoid, and rRNA (adenine-N6,N6-)-dimethyltransferase activity
